# Ccnq
Organism: Rattus norvegicus (translated from human by orthology)
Identifier: Q4QQW5
Protein name: Cyclin-Q

Regulation collected from pathway and interaction resources:
1. Binding partners, no direction known: Cdk10 [IntAct, Lit-BM-17; PMID 24218572]